Lysine biosynthesis in Tenuifilum thalassicum 38H-str

Genome GCF_013265555.1 (Bacteroidota); 11 of 12 orthologous groups present.

- MetL1, Aspartate kinase (COG0527; EC 2.7.2.4): FHG85_RS02160 (WP_173072636.1, 425 aa), FHG85_RS04950 (WP_173073560.1, 449 aa)
- Asd, Aspartate-semialdehyde dehydrogenase (COG0136; EC 1.2.1.11): FHG85_RS12630 (WP_173076472.1, 330 aa)
- DapA, 4-hydroxy-tetrahydrodipicolinate synthase (COG0329; EC 4.3.3.7): FHG85_RS06125 (WP_173074010.1, 294 aa)
- DapB, 4-hydroxy-tetrahydrodipicolinate reductase (COG0289; EC 1.17.1.8): FHG85_RS09175 (WP_173075136.1, 240 aa)
- DapD, Tetrahydrodipicolinate N-succinyltransferase (COG2171; EC 2.3.1.117): FHG85_RS11665 (WP_173076874.1, 271 aa)
- AbgB, N-acetyldiaminopimelate deacetylase (COG1473; EC 3.5.1.47): FHG85_RS00865 (WP_173072392.1, 386 aa), FHG85_RS01260 (WP_173072467.1, 380 aa), FHG85_RS11275 (WP_173075946.1, 383 aa)
- DapF, Diaminopimelate epimerase (COG0253; EC 5.1.1.7): FHG85_RS04630 (WP_173073433.1, 267 aa)
- LysA, Diaminopimelate decarboxylase (COG0019; EC 4.1.1.20): FHG85_RS04955 (WP_173073562.1, 375 aa)
- ARO8, 2-aminoadipate aminotransferase (COG1167; EC 2.6.1.39): FHG85_RS09525 (WP_173075262.1, 402 aa)
- LysX, LysW-2-aminoadipate ligase (COG0189; EC 6.3.2.43): FHG85_RS00460 (WP_173072317.1, 237 aa)
- Saccharopine reductase, EC 1.5.1.10 (COG1748): FHG85_RS10945 (WP_173075826.1, 445 aa)
Not found in this genome: Lys2b (COG3320)
